CDP-diacylglycerol biosynthesis in Aspergillus saccharolyticus JOP 1030-1

Class: Phospholipid metabolism. Proteins placed by automatic annotation (unreviewed entries).

Sub-pathway: CDP-diacylglycerol from sn-glycerol 3-phosphate
Step 3 of 3: phosphatidate cytidylyltransferase (EC 2.7.7.41). Genes: BP01DRAFT_131988 (A0A318Z6C9)
  a 1,2-diacyl-sn-glycero-3-phosphate + CTP + H(+) = a CDP-1,2-diacyl-sn-glycerol + diphosphate [RHEA:16229]

Not placed at a step:
Other members. Genes: BP01DRAFT_309644 (A0A318ZRM4)
